Organism: Janthinobacterium svalbardense. Proteins placed by automatic annotation (unreviewed entries).

Member: acyl phosphate:glycerol-3-phosphate acyltransferase (EC 2.3.1.275). Genes: plsY (CNX70_24900, A0A290X1K5)
  an acyl phosphate + sn-glycerol 3-phosphate = a 1-acyl-sn-glycero-3-phosphate + phosphate [RHEA:34075]
Member: phosphate acyltransferase (EC 2.3.1.274). Genes: plsX (CNX70_20125, A0A290WZ81)
  a fatty acyl-[ACP] + phosphate = an acyl phosphate + holo-[ACP] [RHEA:42292]

Pathway: phospholipid metabolism (lipid metabolism) in Janthinobacterium svalbardense.
